Organism: Triticum turgidum
Source: MapMan bin assignment (PLAZA 5.0)

Genes assigned to this bin (13):
TRITD1Av1G190990, TRITD1Bv1G179840, TRITD2Av1G074610, TRITD2Av1G254570, TRITD2Bv1G083580, TRITD2Bv1G216500, TRITD3Av1G201000, TRITD3Bv1G179280, TRITD5Bv1G126460, TRITD6Av1G169960, TRITD6Bv1G156160, TRITD7Av1G149310, TRITD7Bv1G107780

MapMan bin: Vesicle trafficking > exocytic trafficking > exocytosis regulation > regulatory protein (SCAMP)
Identifier: 22.5.2.2
Parent bin: Vesicle trafficking > exocytic trafficking > exocytosis regulation
